Notch signaling pathway - Paramacrobiotus metropolitanus
KEGG pathway pmeo04330
Organism: Paramacrobiotus metropolitanus (Eukaryotes > Animals > other Ecdysozoa > Tardigrades)
Genes are placed on KEGG's reference pathway by orthology. The organism may not use every step.
Only part of this genome's gene assignments is listed here.
Class: Environmental Information Processing > Signal transduction

Interactions and regulation (reference wiring, genes placed by orthology):
  Key: -> activation, -| inhibition, => induced expression, =| repressed expression, --- binding, -+- dissociation, ..> indirect effect, -/- lost interaction, ... state change.
  129580839 [FNG] -> 129584166 [NOTCH2] (inhibition)
  129584166 [NOTCH2] is linked to 129586201 [RBPSUH] via Notch intracellular domain
  129586201 [RBPSUH] --- 129581494 [SNW1]
  129586201 [RBPSUH] => 129585824 [HEY]
  129602680 [DLL] -> 129584166 [NOTCH2]
  129589025 [ADAM17] -> 129584166 [NOTCH2]
  the complex of 129592742 [APH1] + 129587665 [PSEN2] + 129583719 [PSENEN] + 129581797 [NCSTN] -> 129584166 [NOTCH2]
  the complex of 129581443 [HDAC1_2] + 129585369 [CTBP] -| 129586201 [RBPSUH]
  the complex of 129581443 [HDAC1_2] + 129585465 [GRO] -| 129586201 [RBPSUH]
  the complex of 129581443 [HDAC1_2] + 129582068 [CIR] -| 129586201 [RBPSUH]

Genes:
  129585369: C-terminal binding protein [K04496; EC 1.1.1.428]
  129585465: groucho [K04497]
  129587665: presenilin-1-like isoform X1 [K04522; EC 3.4.23.-]
  129580839: fringe glycosyltransferase-like [K05948; EC 2.4.1.222]
  129602680: delta [K06051]
  129586201: recombining binding protein suppressor of hairless [K06053]
  129589025: ADAM 17-like protease isoform X1 [K06059; EC 3.4.24.86]
  129581494: SNW domain-containing protein 1 [K06063]
  129582068: CBF1 interacting corepressor [K06066]
  129581443: histone deacetylase 1-like [K06067; EC 3.5.1.98]
  129583719: presenilin enhancer 2 [K06170]
  129581797: nicastrin [K06171]
  129592742: gamma-secretase subunit APH-1 [K06172]
  129585824: hairy and enhancer of split related with YRPW motif [K09091]
  129584166: Notch 2 [K20994]
